L-alanine biosynthesis III

Organism: Oryza barthii
Source: ObarthiiCyc enzyme list, placed on PMN pathways by enzyme name (computationally predicted pathway/genome database)

Identifier: PWY0-1021
Pathway class: L-alanine Biosynthesis
Evidence in the reference record: experimental

Summary (from the reference record of this pathway):
General background: The formation of alanine, one of the most abundant amino acids in plants can be synthesized in plants via two pathways; the formation of alanine from pyruvate (see L-alanine biosynthesis II) and the usage of L-cysteine as a substrate to produce L-alanine and elemental sulfur (this pathway). The enzyme catalyzing the latter, i.e. cysteine desulfurases are essential enzymes which have been found to be required in all living organisms for the synthesis of iron-sulfur (Fe-S) clusters (for review see [PMID 15951221]). Beside the formation of those Fe-S clusters the cysteine desulfurases are involved in a number of more unspecific functions through their sulfur transferase activity. Most notably is their involvement in the PWY-5354-ARA and superpathway of thiamine diphosphate biosynthesis I which constitute cofactors essential for numerous reactions in plants (e.g. [PMID 11578927] as well as their participation in photosynthetic processes About the pathway: Arabidopsis thaliana contains two cysteine desulfurases located in mitochondria and chloroplasts. The plastidic cysteine desulfurase, i.e. NFS2 (AT1G08490) has been investigated in some detail revealing the involvement of the enzyme in Fe-S cluster biosynthesis and/or Selenium metabolism [PMID 12033984] [PMID 12427997]. The mitochondrial form of cysteine desulfurase, i.e. NFS1 (AT5G65720) has been discussed as a proof for the existence of a conserved Fe/S-cluster biosynthesis in mitochondria which is probably linked to intracellular iron homeostasis [PMID 11158531]. Proteins involved in the sulfur (SUF) protein-mediated Fe-S cluster biogenesis such as AtSufE have been shown to induce both the mitochondrial and the plastidic form of cysteine desulfursase [PMID 16437155]. Silencing of the plastidic cysteine desulfurase did not influence the mitochondrial form corroborating the finding that mitochondria and chloroplasts have separate, crucial cysteine desulfurases and Fe-S cluster assembly mechanisms [PMID 17372218].

Steps:
1. L-cysteine + an [L-cysteine desulfurase]-L-cysteine <=> L-alanine + an [L-cysteine desulfurase]-S-sulfanyl-L-cysteine (EC 2.8.1.7; RXN0-308)
   enzyme: L-cysteine:[protein cysteine] sulfurtransferase, encoded by OBART03G05570, OBART12G05180, OBART12G05200, OBART12G08900, OBART09G06230, OBART01G29700

Genes (6): OBART03G05570, OBART12G05180, OBART12G05200, OBART12G08900, OBART09G06230, OBART01G29700
